Organism: Beta vulgaris subsp. vulgaris
Source: MapMan bin assignment (MapMan store resource 534)

Genes assigned to this bin (2):
- bv_009090_mqen
- bv8_201230_rrqs

MapMan bin: RNA processing > organelle machinery > RNA homeostasis > ribonuclease activities > phosphorolytic exoribonuclease (PNP)
Identifier: 16.6.3.1.4
Parent bin: RNA processing > organelle machinery > RNA homeostasis > ribonuclease activities
